Slc25a53
Organism: Mus musculus (translated from human by orthology)
Evidence: text mining, prediction, high-throughput screens or automatic expansion of pathway diagrams; not curated as such by hand
Identifier: A2AF34

Text-mined or predicted regulation:
Transcription factors without a cited paper, each regulates transcription of Slc25a53: Ctcf, Ets1, Fos, Foxp1 [PAZAR, DoRothEA confidence D]